EMBL GEMs Kordia jejudonensis SSK3 3: Nucleotide Salvage Pathway
Organism: Kordia jejudonensis SSK3 3
92 reactions and 49 genes.
The model file names no subsystems; reactions are grouped by the subsystem or pathway that their identifiers have in BiGG, VMH, KEGG or MetaCyc, so a group may be only a fragment of its pathway.

1. Adenylate kinase (ADK1), EC 2.7.4.3
   AMP + ATP <-> 2 ADP  (cytosol)
   Genes: WP_082113249.1

2. Adentylate kinase (GTP) (ADK3), EC 2.7.4.4
   AMP + GTP <-> ADP + GDP  (cytosol)
   Genes: WP_046754894.1 or WP_082113249.1

3. Ap4A synthetase (AP4AS), EC 2.7.7
   2 ATP + H+ -> P1,P4-Bis(5'-adenosyl) tetraphosphate + Diphosphate  (cytosol)
   Genes: WP_046756125.1

4. Ap4A hydrolase (AP4AH), EC 3.6.1.41
   P1,P4-Bis(5'-adenosyl) tetraphosphate + H2O -> 2 ADP + 2 H+  (cytosol)

5. ATP amine hydrolysis (spontaneous) (ATPHs), EC 3.5.4.18
   ATP + H+ + H2O -> ITP + Ammonium  (cytosol)
   Genes: none (spontaneous)

6. Adentylate kinase (ITP) (ADK4)
   AMP + ITP <-> ADP + IDP  (cytosol)
   Genes: WP_082113249.1

7. Nucleoside-triphosphatase (ITP) (NTP10), EC 3.6.1.5
   H2O + ITP -> H+ + IDP + Phosphate  (cytosol)
   Genes: WP_046758958.1

8. Nucleoside triphosphate pyrophosphorylase (itp) (NTPP9), EC 3.6.1.8
   H2O + ITP -> H+ + IMP + Diphosphate  (cytosol)
   Genes: WP_046757419.1 or WP_046758778.1

9. 5'-nucleotidase (IMP) (NTD11), EC 3.1.3.5
   H2O + IMP -> Inosine + Phosphate  (cytosol)
   Genes: WP_046756537.1 or WP_046757174.1

10. Insosine kinase (INSK), EC 2.7.1.73
   ATP + Inosine -> ADP + H+ + IMP  (cytosol)

11. Purine-nucleoside phosphorylase (Inosine) (PUNP5), EC 2.4.2.15
   Inosine + Phosphate <-> Hypoxanthine + Alpha-D-Ribose 1-phosphate  (cytosol)
   Genes: WP_046756258.1 or WP_046757217.1

12. Purine-nucleoside phosphorylase (Deoxyinosine) (PUNP6), EC 2.4.2.4
   Deoxyinosine + Phosphate <-> 2-Deoxy-D-ribose 1-phosphate + Hypoxanthine  (cytosol)
   Genes: WP_046756258.1 or WP_046757217.1

13. Deoxyuridine phosphorylase (DURIPP), EC 2.4.2.4
   Deoxyuridine + Phosphate <-> 2-Deoxy-D-ribose 1-phosphate + Uracil  (cytosol)
   Genes: WP_046755657.1 or WP_046756258.1 or WP_046756653.1

14. Purine-nucleoside phosphorylase (Deoxyadenosine) (PUNP2), EC 2.4.2.1
   Deoxyadenosine + Phosphate <-> 2-Deoxy-D-ribose 1-phosphate + Adenine  (cytosol)
   Genes: WP_046755657.1 or WP_046756258.1 or WP_046757217.1

15. Purine-nucleoside phosphorylase (Deoxyguanosine) (PUNP4), EC 2.4.2.4
   Deoxyguanosine + Phosphate <-> 2-Deoxy-D-ribose 1-phosphate + Guanine  (cytosol)
   Genes: WP_046756258.1 or WP_046757217.1

16. Thymidine phosphorylase (TMDPP), EC 2.4.2.4
   Phosphate + Thymidine <-> 2-Deoxy-D-ribose 1-phosphate + Thymine  (cytosol)
   Genes: WP_046756653.1

17. Purine-nucleoside phosphorylase (Guanosine) (PUNP3), EC 2.4.2.15
   Guanosine + Phosphate <-> Guanine + Alpha-D-Ribose 1-phosphate  (cytosol)
   Genes: WP_046756258.1 or WP_046757217.1

18. Purine-nucleoside phosphorylase (Adenosine) (PUNP1), EC 2.4.2.1
   Adenosine + Phosphate <-> Adenine + Alpha-D-Ribose 1-phosphate  (cytosol)
   Genes: WP_046755657.1 or WP_046756258.1 or WP_046757217.1

19. Adenine deaminase (ADD), EC 3.5.4.2
   Adenine + H+ + H2O -> Hypoxanthine + Ammonium  (cytosol)
   Genes: WP_046757377.1

20. Purine-nucleoside phosphorylase (Xanthosine) (PUNP7), EC 2.4.2.1
   Phosphate + Xanthosine <-> Alpha-D-Ribose 1-phosphate + Xanthine  (cytosol)
   Genes: WP_046756258.1 or WP_046757217.1

21. Xanthine phosphoribosyltransferase (XPPT), EC 2.4.2.8
   5-Phospho-alpha-D-ribose 1-diphosphate + Xanthine -> Diphosphate + Xanthosine 5'-phosphate  (cytosol)

22. 5'-nucleotidase (XMP) (NTD10), EC 3.1.3.5
   H2O + Xanthosine 5'-phosphate -> Phosphate + Xanthosine  (cytosol)
   Genes: WP_046756537.1 or WP_046757173.1 or WP_046757174.1

23. Dihydrouracil dehydrogenase (NAD) (DURADx), EC 1.3.1.1
   5,6-dihydrouracil + Nicotinamide adenine dinucleotide <-> H+ + Nicotinamide adenine dinucleotide - reduced + Uracil  (cytosol)

24. Uracil phosphoribosyltransferase (UPPRT), EC 2.4.2.9
   5-Phospho-alpha-D-ribose 1-diphosphate + Uracil -> Diphosphate + UMP  (cytosol)
   Genes: WP_046756050.1 or WP_046757977.1 or WP_046758157.1

25. 5'-nucleotidase (UMP) (NTD2), EC 3.1.3.5
   H2O + UMP -> Phosphate + Uridine  (cytosol)
   Genes: WP_046756537.1 or WP_046756881.1 or WP_046757173.1 or WP_046757174.1

26. Uridine kinase  ATPUridine (URIK1), EC 2.7.1.48
   ATP + Uridine -> ADP + H+ + UMP  (cytosol)
   Genes: WP_046757011.1

27. UMP kinase (UMPK), EC 2.7.4.4
   ATP + UMP <-> ADP + UDP  (cytosol)
   Genes: WP_046756501.1 or WP_046757730.1 or WP_046757967.1

28. Uridine kinase (GTP:Uridine) (URIK2), EC 2.7.1.48
   GTP + Uridine -> GDP + H+ + UMP  (cytosol)
   Genes: WP_046757011.1

29. Cytosine deaminase (CSND), EC 3.5.4.1
   Cytosine + H+ + H2O -> Ammonium + Uracil  (cytosol)
   Genes: WP_046755935.1

30. Cytidylate kinase (CMP) (CYTK1), EC 2.7.4.25
   ATP + CMP <-> ADP + CDP  (cytosol)
   Genes: WP_046757730.1 or WP_046757967.1

31. Nucleoside-diphosphate kinase (ATP:CDP) (NDPK3), EC 2.7.4.6
   ATP + CDP <-> ADP + CTP  (cytosol)
   Genes: WP_046757383.1

32. Nucleoside-triphosphatase (CTP) (NTP5), EC 3.6.1.5
   CTP + H2O -> CDP + H+ + Phosphate  (cytosol)
   Genes: WP_046758958.1

33. Pyruvate kinase(4) (PYK4), EC 2.7.1.40
   CDP + H+ + Phosphoenolpyruvate -> CTP + Pyruvate  (cytosol)
   Genes: WP_046754974.1

34. Nucleoside triphosphate pyrophosphorylase (ctp) (NTPP4), EC 3.6.1.8
   CTP + H2O -> CMP + H+ + Diphosphate  (cytosol)
   Genes: WP_046757419.1

35. Ribonucleoside triphosphate reductase  CTP (RNTR3), EC 1.17.4.2
   CTP + Reduced thioredoxin -> DCTP + H2O + Oxidized thioredoxin  (cytosol)
   Genes: WP_046756943.1

36. Nucleoside-diphosphate kinase (ATP:dCDP) (NDPK7), EC 2.7.4.6
   ATP + DCDP <-> ADP + DCTP  (cytosol)
   Genes: WP_046757383.1

37. Nucleoside triphosphate pyrophosphorylase (dctp) (NTPP3), EC 3.6.1.65
   DCTP + H2O -> DCMP + H+ + Diphosphate  (cytosol)
   Genes: WP_046757419.1

38. Cytidylate kinase (dCMP) (CYTK2), EC 2.7.4.25
   ATP + DCMP <-> ADP + DCDP  (cytosol)
   Genes: WP_046757967.1

39. 5'-nucleotidase (dCMP) (NTD3), EC 3.1.3.89
   DCMP + H2O -> Deoxycytidine + Phosphate  (cytosol)
   Genes: WP_046756537.1 or WP_046757173.1

40. Deoxycytidine deaminase (DCYTD), EC 3.5.4.5
   Deoxycytidine + H+ + H2O -> Deoxyuridine + Ammonium  (cytosol)
   Genes: WP_046758460.1

41. Deoxyuridine kinase (ATP:Deoxyuridine) (DURIK1), EC 2.7.1.21
   ATP + Deoxyuridine -> ADP + DUMP + H+  (cytosol)
   Genes: WP_046758615.1

42. 5'-nucleotidase (dUMP) (NTD1), EC 3.1.3.89
   DUMP + H2O -> Deoxyuridine + Phosphate  (cytosol)
   Genes: WP_046756537.1 or WP_046756881.1 or WP_046757173.1

43. Thymidylate synthase (TMDS), EC 2.1.1.45
   DUMP + 5,10-Methylenetetrahydrofolate -> 7,8-Dihydrofolate + DTMP  (cytosol)
   Genes: WP_046755193.1 or WP_046758053.1

44. DTMP kinase (DTMPK), EC 2.7.4.9
   ATP + DTMP <-> ADP + DTDP  (cytosol)
   Genes: WP_046755821.1

45. Nucleoside-diphosphate kinase (ATP:dTDP) (NDPK4), EC 2.7.4.6
   ATP + DTDP <-> ADP + DTTP  (cytosol)
   Genes: WP_046757383.1

46. Nucleoside triphosphate pyrophosphorylase (dttp) (NTPP7), EC 3.6.1.19
   DTTP + H2O -> DTMP + H+ + Diphosphate  (cytosol)
   Genes: WP_046757419.1

47. 5'-nucleotidase (dTMP) (NTD5), EC 3.1.3.89
   DTMP + H2O -> Phosphate + Thymidine  (cytosol)
   Genes: WP_046756537.1 or WP_046756881.1 or WP_046757173.1

48. Thymidine kinase (ATP:thymidine) (TMDK1), EC 2.7.1.21
   ATP + Thymidine -> ADP + DTMP + H+  (cytosol)
   Genes: WP_046755821.1 or WP_046758615.1

49. Uridylate kinase (dUMP) (URIDK2r), EC 2.7.4.9
   ATP + DUMP <-> ADP + DUDP  (cytosol)
   Genes: WP_046755821.1 or WP_046757967.1

50. Nucleoside-diphosphate kinase (ATP:dUDP) (NDPK6), EC 2.7.4.6
   ATP + DUDP <-> ADP + DUTP  (cytosol)
   Genes: WP_046757383.1

51. DUTP diphosphatase (DUTPDP), EC 3.6.1.23
   DUTP + H2O -> DUMP + H+ + Diphosphate  (cytosol)
   Genes: WP_046758536.1

52. Ribonucleoside-diphosphate reductase (CDP) (RNDR3), EC 1.17.4.1
   CDP + Reduced thioredoxin -> DCDP + H2O + Oxidized thioredoxin  (cytosol)
   Genes: WP_046755079.1 or (WP_046755940.1 and WP_046755941.1) or (WP_046755940.1 and WP_046755941.1 and WP_046756943.1)

53. Diguanylate cyclase (DGUNC)
   2 GTP -> 2 Diphosphate + Cyclic diguanosine monophosphate  (cytosol)
   Genes: WP_046756225.1 or WP_046756312.1 or WP_046757190.1 or WP_046757361.1 or WP_046758588.1 or WP_046758657.1 or WP_053002453.1

54. GTP amine hydrolysis (spontaneous) (GTPHs)
   GTP + H+ + H2O -> Ammonium + XTP  (cytosol)
   Genes: none (spontaneous)

55. Nucleoside triphosphate pyrophosphorylase (xtp) (NTPP11), EC 3.6.1.66
   H2O + XTP -> H+ + Diphosphate + Xanthosine 5'-phosphate  (cytosol)
   Genes: WP_046758778.1

56. Linear diguanylate phosphodiesterase (LDGUNPD)
   H2O + 5-Phosphoguanylyl(3->5)guanosine -> 2 GMP + H+  (cytosol)

57. Guanylate kinase (GMP:ATP) (GK1), EC 2.7.4.8
   ATP + GMP <-> ADP + GDP  (cytosol)
   Genes: WP_046754894.1

58. 5'-nucleotidase (GMP) (NTD9), EC 3.1.3.5
   GMP + H2O -> Guanosine + Phosphate  (cytosol)
   Genes: WP_046756537.1 or WP_046757173.1 or WP_046757174.1

59. Malonic semialdehyde reductase (MSAR), EC 1.1.1.298
   H+ + Malonate semialdehyde + Nicotinamide adenine dinucleotide phosphate - reduced -> 3-Hydroxypropanoate + Nicotinamide adenine dinucleotide phosphate  (cytosol)
   Genes: WP_046754946.1

60. Nucleoside-diphosphate kinase (ATP:GDP) (NDPK1), EC 2.7.4.6
   ATP + GDP <-> ADP + GTP  (cytosol)
   Genes: WP_046757383.1

61. Nucleoside-diphosphate kinase (ATP:UDP) (NDPK2), EC 2.7.4.6
   ATP + UDP <-> ADP + UTP  (cytosol)
   Genes: WP_046757383.1

62. Nucleoside triphosphate pyrophosphorylase (utp) (NTPP8), EC 3.6.1.8
   H2O + UTP -> H+ + Diphosphate + UMP  (cytosol)
   Genes: WP_046757419.1

63. Ribonucleoside triphosphate reductase  UTP (RNTR4), EC 1.17.4.2
   Reduced thioredoxin + UTP -> DUTP + H2O + Oxidized thioredoxin  (cytosol)
   Genes: WP_046756943.1

64. Nicotinate-nucleotide adenylyltransferase (NNATr), EC 2.7.7.18
   ATP + H+ + Nicotinate D-ribonucleotide <-> Deamino-NAD+ + Diphosphate  (cytosol)
   Genes: WP_046754895.1

65. 5'-nucleotidase (CMP) (NTD4), EC 3.1.3.91
   CMP + H2O -> Cytidine + Phosphate  (cytosol)
   Genes: WP_046756537.1 or WP_046757173.1 or WP_046757174.1

66. Cytidine deaminase (CYTD), EC 3.5.4.5
   Cytidine + H+ + H2O -> Ammonium + Uridine  (cytosol)
   Genes: WP_046758460.1

67. ATP:cytidine 5'-phosphotransferase (CYTDK1), EC 2.7.1.48
   ATP + Cytidine -> ADP + CMP + H+  (cytosol)
   Genes: WP_046757011.1

68. Cytidine kinase (GTP) (CYTDK2), EC 2.7.1.48
   Cytidine + GTP -> CMP + GDP + H+  (cytosol)
   Genes: WP_046757011.1

69. 5'-nucleotidase (AMP) (NTD7), EC 3.1.3.5
   AMP + H2O -> Adenosine + Phosphate  (cytosol)
   Genes: WP_046756537.1 or WP_046757173.1 or WP_046757174.1

70. Adenosine kinase (ADNK1), EC 2.7.1.74
   Adenosine + ATP -> ADP + AMP + H+  (cytosol)
   Genes: WP_046754981.1 or WP_046758129.1 or WP_082113249.1

71. Nucleoside-triphosphatase (GTP) (NTP3), EC 3.6.5.6
   GTP + H2O -> GDP + H+ + Phosphate  (cytosol)
   Genes: WP_046758958.1

72. Nucleoside triphosphate pyrophosphorylase (gtp) (NTPP2), EC 3.6.1.8
   GTP + H2O -> GMP + H+ + Diphosphate  (cytosol)
   Genes: WP_046755723.1 or WP_046757419.1

73. Nucleoside triphosphate pyrophosphorylase (atp) (NTPP6), EC 3.6.1.8
   ATP + H2O -> AMP + H+ + Diphosphate  (cytosol)
   Genes: WP_046757419.1

74. Pyruvate kinase(2) (PYK2), EC 2.7.1.40
   H+ + Phosphoenolpyruvate + UDP -> Pyruvate + UTP  (cytosol)
   Genes: WP_046754974.1

75. Pyruvate kinase(3) (PYK3), EC 2.7.1.40
   GDP + H+ + Phosphoenolpyruvate -> GTP + Pyruvate  (cytosol)
   Genes: WP_046754974.1

76. Ribonucleoside-diphosphate reductase (ADP) (RNDR1), EC 1.17.4.1
   ADP + Reduced thioredoxin -> DADP + H2O + Oxidized thioredoxin  (cytosol)
   Genes: WP_046755079.1 or (WP_046755940.1 and WP_046755941.1) or (WP_046755940.1 and WP_046755941.1 and WP_046756943.1)

77. Deoxyadenylate kinase (DADK), EC 2.7.4.3
   ATP + DAMP <-> ADP + DADP  (cytosol)
   Genes: WP_046759211.1 or WP_082113249.1

78. Nucleoside-diphosphate kinase (ATP:dADP) (NDPK8), EC 2.7.4.6
   ATP + DADP <-> ADP + DATP  (cytosol)
   Genes: WP_046757383.1

79. DATP amine hydrolysis (spontaneous) (DATPHs)
   DATP + H+ + H2O -> DITP + Ammonium  (cytosol)
   Genes: none (spontaneous)

80. Nucleoside triphosphate pyrophosphorylase (ditp) (NTPP10), EC 3.6.1.66
   DITP + H2O -> DIMP + H+ + Diphosphate  (cytosol)
   Genes: WP_046757419.1 or WP_046758778.1

81. 5'-nucleotidase (dIMP) (NTD12)
   DIMP + H2O -> Deoxyinosine + Phosphate  (cytosol)
   Genes: WP_046756537.1

82. Nucleoside triphosphate pyrophosphorylase (datp) (NTPP5), EC 3.6.1.19
   DATP + H2O -> DAMP + H+ + Diphosphate  (cytosol)
   Genes: WP_046757419.1

83. 5'-nucleotidase (dAMP) (NTD6), EC 3.1.3.89
   DAMP + H2O -> Deoxyadenosine + Phosphate  (cytosol)
   Genes: WP_046756537.1 or WP_046757173.1

84. Ribonucleoside-diphosphate reductase (GDP) (RNDR2), EC 1.17.4.1
   GDP + Reduced thioredoxin -> DGDP + H2O + Oxidized thioredoxin  (cytosol)
   Genes: WP_046755079.1 or (WP_046755940.1 and WP_046755941.1) or (WP_046755940.1 and WP_046755941.1 and WP_046756943.1)

85. Deoxyguanylate kinase (dGMP:ATP) (DGK1), EC 2.7.4.8
   ATP + DGMP <-> ADP + DGDP  (cytosol)
   Genes: WP_046754894.1

86. Nucleoside-diphosphate kinase (ATP:dGDP) (NDPK5), EC 2.7.4.6
   ATP + DGDP <-> ADP + DGTP  (cytosol)
   Genes: WP_046757383.1

87. Nucleoside triphosphate pyrophosphorylase (dgtp) (NTPP1), EC 3.6.1.19
   DGTP + H2O -> DGMP + H+ + Diphosphate  (cytosol)
   Genes: WP_046755723.1 or WP_046757419.1

88. 5'-nucleotidase (dGMP) (NTD8), EC 3.1.3.89
   DGMP + H2O -> Deoxyguanosine + Phosphate  (cytosol)
   Genes: WP_046756537.1 or WP_046757173.1

89. Nucleoside triphosphate tripolyhydrolase (NTPTP1), EC 3.1.5.1
   DGTP + H2O -> Deoxyguanosine + Inorganic triphosphate  (cytosol)
   Genes: WP_046755938.1

90. Ribonucleoside-diphosphate reductase (UDP) (RNDR4), EC 1.17.4.1
   Reduced thioredoxin + UDP -> DUDP + H2O + Oxidized thioredoxin  (cytosol)
   Genes: WP_046755079.1 or (WP_046755940.1 and WP_046755941.1) or (WP_046755940.1 and WP_046755941.1 and WP_046756943.1)

91. Ribonucleoside triphosphate reductase  ATP (RNTR1), EC 1.17.4.2
   ATP + Reduced thioredoxin -> DATP + H2O + Oxidized thioredoxin  (cytosol)
   Genes: WP_046756943.1

92. Ribonucleoside triphosphate reductase  GTP (RNTR2), EC 1.17.4.2
   GTP + Reduced thioredoxin -> DGTP + H2O + Oxidized thioredoxin  (cytosol)
   Genes: WP_046756943.1